# cAMP signaling pathway - Papio anubis (olive baboon)
KEGG pathway panu04024
Organism: Papio anubis (olive baboon) (Eukaryotes > Animals > Mammals > Primates)
Projected from a reference pathway through KEGG orthologs, so not all of it need apply to this organism.
Class: Environmental Information Processing > Signal transduction

[Interactions and regulation (reference wiring, genes placed by orthology)]
* Key: -> activation, -| inhibition, => induced expression, =| repressed expression, --- binding, -+- dissociation, ..> indirect effect, -/- lost interaction, ... state change.
* Prostaglandin I2 -> ADRB1 group (ADRB1, ADRB2, DRD1, DRD5, ADORA2A, HTR4, HTR6, PTGER2, ADCYAP1R1, CRHR1, CRHR2, LHCGR, TSHR, MC2R, GLP1R, GPR119, FSHR, GIPR, NPR1)
* ADRB1 group -> 101006785 [GNAS]/103887915 [GNAS]
* 101006785 [GNAS]/103887915 [GNAS] -> ADCY1 group (ADCY1, ADCY2, ADCY3, ADCY4, ADCY5, ADCY6, ADCY7, ADCY8, ADCY9)
* ADCY1 group -> 3',5'-Cyclic AMP
* 3',5'-Cyclic AMP -> HCN4; CNGA1 group (CNGA1, CNGA2, CNGA3, CNGA4, CNGB1, CNGB3); RAPGEF3 group (RAPGEF3, RAPGEF4, 101025773 [RAPGEF3], 116273061 [RAPGEF3]); PRKACA/PRKACB/PRKACG; POPDC1/POPDC2/POPDC3
* RAPGEF3 group -> RRAS/RRAS2; MAPK10/MAPK8/MAPK9; RAP1A/RAP1B
* RRAS/RRAS2 -> PLD2/PLD1; PLCE1
* PLCE1 -> Diacylglycerol; D-myo-Inositol 1,4,5-trisphosphate
* PLD2/PLD1 -> Phosphatidate
* RAP1A/RAP1B -> PLCE1; TIAM1; VAV1/VAV2/VAV3; ARAP3; AFDN; PIK3CD group (PIK3CD, PIK3CA, PIK3CB, PIK3R1, PIK3R3, PIK3R2); BRAF; RAF1
* VAV1/VAV2/VAV3 -> RAC1/RAC2/RAC3
* RAC1/RAC2/RAC3 -> PAK1
* TIAM1 -> RAC1/RAC2/RAC3
* ARAP3 -| RHOA
* BRAF -> MAP2K1/MAP2K2 (phosphorylation)
* MAP2K1/MAP2K2 -> MAPK3/MAPK1 (phosphorylation)
* MAPK3/MAPK1 -> CREB3L2 group (CREB3L2, CREB3L3, CREB3L1, CREB3L4, CREB3, CREB5) (phosphorylation)
* CREB3L2 group => BDNF; FOS; JUN
* RAF1 -> MAP2K1/MAP2K2 (phosphorylation)
* PIK3CD group -> AKT2/AKT3/AKT1 (indirect effect)
* PRKACA/PRKACB/PRKACG -> SOX9; ORAI1
* PRKACA/PRKACB/PRKACG -| BAD; RHOA; NFATC1; GLI3; RAF1 (phosphorylation)
* PRKACA/PRKACB/PRKACG -> PPP1R1B; the complex of CREBBP/EP300 + CREB3L2 group; the complex of NFKB1/RELA + NFKBIA; PPARA; PLN; RYR2; GRIN1 group (GRIN1, GRIN2A, GRIN2B, GRIN2C, GRIN2D, GRIN3A); GRIA1 group (GRIA1, GRIA2, GRIA3, GRIA4); CFTR; FXYD1; SLC9A1; ATP2B3 group (ATP2B3, ATP2B1, ATP2B2, ATP2B4); CACNA1C group (CACNA1C, CACNA1D, CACNA1F, CACNA1S); PDE3A group (PDE3A, PDE3B, PDE4B, PDE4D, PDE4A, PDE10A, 101010706 [PDE4]); LIPE; TNNI3 (phosphorylation)
* PPP1R1B -| PPP1CA/PPP1CB/PPP1CC
* PPP1CA/PPP1CB/PPP1CC -| CREB3L2 group
* GLI3 => GLI1; PTCH1; HHIP
* NFATC1 => F2R
* PPARA => ACOX3/ACOX1
* SOX9 => AMH
* RHOA -> ROCK1/ROCK2
* ROCK1/ROCK2 -| PPP1R12A (phosphorylation)
* PPP1R12A -| MYL9 (dephosphorylation)
* FXYD1 --- ATP1A1 group (ATP1A1, ATP1A4, ATP1A3, ATP1A2, ATP1B2, ATP1B1, ATP1B4, ATP1B3, FXYD2)
* POPDC1/POPDC2/POPDC3 --- KCNK2
* Oleoylethanolamide -> ADRB1 group
* L-Adrenaline -> ADRB1 group; ADRB2 group (ADRB2, HTR1F, HTR1D, HTR1A, HTR1E, HTR1B, CHRM1, CHRM2, DRD2, GABBR1, GABBR2, ADORA1, EDNRA, NPY1R, SSTR1, SSTR2, HCAR1, FFAR2, SUCNR1, PTGER3, OXTR, GHSR, 101004138 [HCAR2_3])
* ADRB2 group -> GNAI3/GNAI2/GNAI1
* GNAI3/GNAI2/GNAI1 -| ADCY1 group
* VIP -> ADRB1 group
* GCG -> ADRB1 group
* GPHA2/GPHB5 -> ADRB1 group
* L-Noradrenaline -> ADRB1 group; ADRB2 group
* CGA/TSHB -> ADRB1 group
* GIP -> ADRB1 group
* NPPA -> ADRB1 group
* CRH -> ADRB1 group
* CGA/FSHB -> ADRB1 group
* ADCYAP1 -> ADRB1 group
* POMC -> ADRB1 group
* CGA -> ADRB1 group
* Serotonin -> ADRB1 group; ADRB2 group
* HCO3- -> ADCY10/101022784 [ADCY10]
* ADCY10/101022784 [ADCY10] -> 3',5'-Cyclic AMP
* Calcium cation -> ADCY10/101022784 [ADCY10]
* Dopamine -> ADRB1 group; ADRB2 group
* 3-Hydroxyoctanoate -> ADRB2 group
* 4-Aminobutanoate -> ADRB2 group
* EDN1/EDN2/EDN3 -> ADRB2 group
* (S)-Lactate -> ADRB2 group
* SST -> ADRB2 group
* Adenosine -> ADRB1 group; ADRB2 group
* Acetylcholine -> ADRB2 group
* (R)-3-Hydroxybutanoate -> ADRB2 group
* Succinate -> ADRB2 group
* Prostaglandin E2 -> ADRB1 group; ADRB2 group
* NPY -> ADRB2 group
* OXT -> ADRB2 group
* Calcium cation -> CALM2 group (CALM2, CALML5, CALML3, CALM1, CALM3, CALML6, CALML4)
* CALM2 group -> ADCY1 group
* CAMK2B group (CAMK2B, CAMK2D, CAMK2A, CAMK2G, CAMK4, 116269450 [CAMK2], 116269451 [CAMK2]) -| ADCY1 group
* CAMK2B group -| PDE3A group (phosphorylation)
* NFKB1/RELA => AMH

[Genes]
* ACOX3 (101011880): peroxisomal acyl-coenzyme A oxidase 3 isoform X1 [K00232; EC 1.3.3.6]
* ACOX1 (101014975): peroxisomal acyl-coenzyme A oxidase 1 isoform X1 [K00232; EC 1.3.3.6]
* PIK3CD (101002278): LOW QUALITY PROTEIN: phosphatidylinositol 4,5-bisphosphate 3-kinase catalytic subunit delta isoform [K00922; EC 2.7.1.153]
* PIK3CA (101004976): phosphatidylinositol 4,5-bisphosphate 3-kinase catalytic subunit alpha isoform isoform X1 [K00922; EC 2.7.1.153]
* PIK3CB (101008699): phosphatidylinositol 4,5-bisphosphate 3-kinase catalytic subunit beta isoform isoform X1 [K00922; EC 2.7.1.153]
* PLD2 (101017925): phospholipase D2 isoform X2 [K01115; EC 3.1.4.4]
* PLD1 (101018997): phospholipase D1 isoform X1 [K01115; EC 3.1.4.4]
* FXYD2 (103877943): sodium/potassium-transporting ATPase subunit gamma isoform X2 [K01538]
* ATP1A1 (101007483): sodium/potassium-transporting ATPase subunit alpha-1 isoform X1 [K01539; EC 7.2.2.13]
* ATP1A4 (101014462): sodium/potassium-transporting ATPase subunit alpha-4 isoform X1 [K01539; EC 7.2.2.13]
* ATP1A3 (101015462): sodium/potassium-transporting ATPase subunit alpha-3 [K01539; EC 7.2.2.13]
* ATP1A2 (103877144): sodium/potassium-transporting ATPase subunit alpha-2 [K01539; EC 7.2.2.13]
* ATP1B2 (101006275): sodium/potassium-transporting ATPase subunit beta-2 [K01540]
* ATP1B1 (101006820): sodium/potassium-transporting ATPase subunit beta-1 [K01540]
* ATP1B4 (101010604): protein ATP1B4 isoform X2 [K01540]
* ATP1B3 (101021451): sodium/potassium-transporting ATPase subunit beta-3 isoform X2 [K01540]
* BAD (101012551): bcl2-associated agonist of cell death [K02158]
* CALM2 (100997036): calmodulin-2 [K02183]
* CALML5 (100997835): calmodulin-like protein 5 [K02183]
* CALML3 (100998530): calmodulin-like protein 3 [K02183]
* CALM1 (101007101): calmodulin-1 isoform X1 [K02183]
* CALM3 (101011767): calmodulin-3 isoform X2 [K02183]
* CALML6 (101017532): calmodulin-like protein 6 [K02183]
* CALML4 (101019754): LOW QUALITY PROTEIN: calmodulin-like protein 4 [K02183]
* NFKB1 (101026781): nuclear factor NF-kappa-B p105 subunit isoform X6 [K02580]
* PIK3R1 (100510873): phosphatidylinositol 3-kinase regulatory subunit alpha isoform X4 [K02649]
* PIK3R3 (101002971): phosphatidylinositol 3-kinase regulatory subunit gamma isoform X1 [K02649]
* PIK3R2 (101009981): phosphatidylinositol 3-kinase regulatory subunit beta [K02649]
* F2R (101014878): proteinase-activated receptor 1 [K03914]
* CHRM1 (101002299): muscarinic acetylcholine receptor M1 [K04129]
* CHRM2 (101001613): muscarinic acetylcholine receptor M2 [K04130]
* ADRB1 (110740390): beta-1 adrenergic receptor [K04141]
* ADRB2 (101001177): beta-2 adrenergic receptor [K04142]
* DRD1 (101010595): dopamine receptor D1 [K04144]
* DRD2 (101019372): dopamine receptor D2 [K04145]
* HTR1F (101001948): 5-hydroxytryptamine receptor 1 [K04153]
* HTR1D (101012054): 5-hydroxytryptamine receptor 1 [K04153]
* HTR1A (101019157): 5-hydroxytryptamine receptor 1 [K04153]
* HTR1E (101022549): 5-hydroxytryptamine receptor 1 [K04153]
* HTR1B (101024303): 5-hydroxytryptamine receptor 1 [K04153]
* HTR4 (101000619): 5-hydroxytryptamine receptor 4 [K04160]
* HTR6 (101016959): 5-hydroxytryptamine receptor 6 [K04162]
* EDNRA (101024428): endothelin-1 receptor [K04197]
* MC2R (101004428): melanocortin 2 receptor [K04200]
* NPY1R (101007082): neuropeptide Y receptor type 1 [K04204]
* SSTR1 (100127350): somatostatin receptor 1 [K04217]
* SSTR2 (100303652): somatostatin receptor 2 [K04218]
* OXTR (101009596): oxytocin receptor [K04229]
* FSHR (101012189): follicle stimulating hormone receptor [K04247]
* LHCGR (101010903): lutropin-choriogonadotropic hormone receptor [K04248]
* TSHR (101019180): thyrotropin receptor [K04249]
* PTGER2 (101014300): prostaglandin E2 receptor EP2 subtype isoform X2 [K04259]
* PTGER3 (101025901): prostaglandin E2 receptor EP3 subtype isoform X2 [K04260]
* ADORA1 (101000554): adenosine receptor A1 [K04265]
* ADORA2A (101020251): adenosine receptor A2a [K04266]
* GHSR (100126744): growth hormone secretagogue receptor [K04284]
* FFAR2 (101006058): free fatty acid receptor 2 [K04328]
* PRKACA (101020553): cAMP-dependent protein kinase catalytic subunit alpha isoform X2 [K04345; EC 2.7.11.11]
* PRKACB (101026251): cAMP-dependent protein kinase catalytic subunit beta isoform X15 [K04345; EC 2.7.11.11]
* PRKACG (101026282): cAMP-dependent protein kinase catalytic subunit gamma [K04345; EC 2.7.11.11]
* RAPGEF4 (100997024): rap guanine nucleotide exchange factor 4 isoform X1 [K04351]
* RAP1A (101002054): ras-related protein Rap-1A isoform X1 [K04353]
* BDNF (101007866): brain-derived neurotrophic factor isoform X1 [K04355]
* BRAF (101022780): serine/threonine-protein kinase B-raf isoform X1 [K04365; EC 2.7.11.1]
* RAF1 (101009029): RAF proto-oncogene serine/threonine-protein kinase isoform X1 [K04366; EC 2.7.11.1]
* MAP2K1 (101008394): dual specificity mitogen-activated protein kinase kinase 1 isoform X1 [K04368; EC 2.7.12.2]
* MAP2K2 (101004074): dual specificity mitogen-activated protein kinase kinase 2 isoform X1 [K04369; EC 2.7.12.2]
* MAPK3 (101006756): mitogen-activated protein kinase 3 isoform X1 [K04371; EC 2.7.11.24]
* MAPK1 (101012041): mitogen-activated protein kinase 1 [K04371; EC 2.7.11.24]
* FOS (101021141): proto-oncogene c-Fos isoform X1 [K04379]
* RAC1 (101003935): ras-related C3 botulinum toxin substrate 1 isoform X1 [K04392]
* PAK1 (101013880): serine/threonine-protein kinase PAK 1 isoform X1 [K04409; EC 2.7.11.1]
* MAPK10 (101005010): mitogen-activated protein kinase 10 isoform X3 [K04440; EC 2.7.11.24]
* MAPK8 (101019884): mitogen-activated protein kinase 8 isoform X1 [K04440; EC 2.7.11.24]
* MAPK9 (101022320): mitogen-activated protein kinase 9 isoform X1 [K04440; EC 2.7.11.24]
* NFATC1 (100997330): nuclear factor of activated T-cells, cytoplasmic 1 [K04446]
* JUN (101010894): transcription factor AP-1 [K04448]
* AKT2 (100381179): RAC-beta serine/threonine-protein kinase [K04456; EC 2.7.11.1]
* AKT3 (100997634): RAC-gamma serine/threonine-protein kinase isoform X1 [K04456; EC 2.7.11.1]
* AKT1 (101000402): RAC-alpha serine/threonine-protein kinase isoform X1 [K04456; EC 2.7.11.1]
* CREBBP (101002586): CREB-binding protein isoform X5 [K04498; EC 2.3.1.48]
* EP300 (101027061): histone acetyltransferase p300 isoform X1 [K04498; EC 2.3.1.48]
* RHOA (101023586): transforming protein RhoA isoform X1 [K04513]
* ROCK1 (100997671): rho-associated protein kinase 1 isoform X2 [K04514; EC 2.7.11.39]
* CAMK2B (101008925): calcium/calmodulin-dependent protein kinase type II subunit beta isoform X10 [K04515; EC 2.7.11.17]
* CAMK2D (101009984): calcium/calmodulin-dependent protein kinase type II subunit delta isoform X37 [K04515; EC 2.7.11.17]
* CAMK2A (101011087): calcium/calmodulin-dependent protein kinase type II subunit alpha isoform X1 [K04515; EC 2.7.11.17]
* CAMK2G (101019885): calcium/calmodulin-dependent protein kinase type II subunit gamma isoform X18 [K04515; EC 2.7.11.17]
* 116269450: calcium/calmodulin-dependent protein kinase type II subunit gamma-like isoform X1 [K04515; EC 2.7.11.17]
* 116269451: calcium/calmodulin-dependent protein kinase type II subunit gamma-like isoform X1 [K04515; EC 2.7.11.17]
* CRHR1 (101003248): corticotropin releasing hormone receptor 1 [K04578]
* CRHR2 (100997773): corticotropin releasing hormone receptor 2 [K04579]
* GIPR (101001293): gastric inhibitory polypeptide receptor [K04580]
* GLP1R (101014261): glucagon-like peptide 1 receptor [K04581]
* ADCYAP1R1 (101026284): pituitary adenylate cyclase-activating polypeptide type I receptor [K04587]
* GABBR1 (101011518): gamma-aminobutyric acid type B receptor subunit 1 isoform X1 [K04615]
* GABBR2 (101021210): gamma-aminobutyric acid type B receptor subunit 2 isoform X1 [K04615]
* GNAI3 (101011013): guanine nucleotide-binding protein G(i) subunit alpha [K04630]
* GNAI2 (101011251): guanine nucleotide-binding protein G(i) subunit alpha-2 isoform X1 [K04630]
* GNAI1 (101020528): guanine nucleotide-binding protein G(i) subunit alpha-1 isoform X1 [K04630]
* 101006785: guanine nucleotide-binding protein G(s) subunit alpha [K04632]
* 103887915: guanine nucleotide-binding protein G(s) subunit alpha [K04632]
* AMH (101007076): muellerian-inhibiting factor [K04665]
* NFKBIA (101023751): NF-kappa-B inhibitor alpha [K04734]
* RELA (101017078): transcription factor p65 isoform X1 [K04735]
* CACNA1C (101026237): voltage-dependent L-type calcium channel subunit alpha-1C isoform X7 [K04850]
* CACNA1D (101002070): voltage-dependent L-type calcium channel subunit alpha-1D isoform X6 [K04851]
* CACNA1F (101019865): voltage-dependent L-type calcium channel subunit alpha-1F [K04853]
* CACNA1S (101025213): voltage-dependent L-type calcium channel subunit alpha-1S isoform X1 [K04857]
* KCNK2 (103877952): potassium channel subfamily K member 2 isoform X1 [K04913]
* CNGA1 (100998490): cyclic nucleotide gated channel alpha 1 [K04948]
* CNGA2 (101021140): cyclic nucleotide gated channel alpha 2 [K04949]
* CNGA3 (101012311): cyclic nucleotide gated channel alpha 3 [K04950]
* CNGA4 (101014117): cyclic nucleotide gated channel alpha 4 [K04951]
* CNGB1 (101011428): cyclic nucleotide gated channel beta 1 [K04952]
* CNGB3 (101001666): cyclic nucleotide gated channel beta 3 [K04953]
* HCN4 (101020704): hyperpolarization activated cyclic nucleotide-gated potassium channel 4 [K04957]
* RYR2 (101014706): ryanodine receptor 2 isoform X1 [K04962]
* CFTR (100126675): cystic fibrosis transmembrane conductance regulator [K05031; EC 5.6.1.6]
* GRIA1 (101000382): glutamate receptor 1 isoform X1 [K05197]
* GRIA2 (101026424): glutamate receptor 2 isoform X1 [K05198]
* GRIA3 (101020351): glutamate receptor 3 isoform X2 [K05199]
* GRIA4 (101012565): glutamate receptor 4 isoform X1 [K05200]
* GRIN1 (101001959): glutamate receptor ionotropic, NMDA 1 isoform X3 [K05208]
* GRIN2A (101002110): glutamate receptor ionotropic, NMDA 2A isoform X1 [K05209]
* GRIN2B (101009230): glutamate receptor ionotropic, NMDA 2B [K05210]
* GRIN2C (101018050): glutamate receptor ionotropic, NMDA 2C isoform X3 [K05211]
* GRIN2D (101014632): glutamate receptor ionotropic, NMDA 2D [K05212]
* GRIN3A (101004630): glutamate receptor ionotropic, NMDA 3A [K05213]
* EDN3 (101003529): endothelin-3 [K05227]
* POMC (101008794): pro-opiomelanocortin [K05228]
* NPY (101001721): pro-neuropeptide Y [K05232]
* SST (100303656): somatostatin [K05237]
* OXT (100998882): oxytocin-neurophysin 1 [K05243]
* FSHB (101002183): follitropin subunit beta [K05250]
* TSHB (100997620): thyrotropin subunit beta [K05251]
* CRH (101026336): corticotropin-releasing hormone [K05256]
* GIP (101021711): gastric inhibitory polypeptide [K05258]
* GCG (101024145): glucagon [K05259]
* ADCYAP1 (101021595): pituitary adenylate cyclase-activating polypeptide [K05262]
* VIP (101008939): vasoactive intestinal peptide [K05264]
* ABCC4 (101003028): multidrug resistance-associated protein 4 isoform X1 [K05673]
* AFDN (100998712): afadin isoform X1 [K05702]
* VAV1 (101009516): proto-oncogene vav isoform X1 [K05730]
* VAV2 (101015074): guanine nucleotide exchange factor VAV2 isoform X7 [K05730]
* VAV3 (101022961): guanine nucleotide exchange factor VAV3 isoform X6 [K05730]
* TIAM1 (101011726): T-lymphoma invasion and metastasis-inducing protein 1 isoform X1 [K05731]
* SLC9A1 (101025420): sodium/hydrogen exchanger 1 [K05742]
* DRD5 (101002225): dopamine receptor D5 [K05840]
* ATP2B3 (101008158): plasma membrane calcium-transporting ATPase 3 [K05850; EC 7.2.2.10]
* ATP2B1 (101013979): plasma membrane calcium-transporting ATPase 1 isoform X2 [K05850; EC 7.2.2.10]
* ATP2B2 (101021808): plasma membrane calcium-transporting ATPase 2 isoform X5 [K05850; EC 7.2.2.10]
* ATP2B4 (101022739): plasma membrane calcium-transporting ATPase 4 isoform X1 [K05850; EC 7.2.2.10]
* PLN (101007188): cardiac phospholamban [K05852]
* ATP2A1 (100999076): LOW QUALITY PROTEIN: sarcoplasmic/endoplasmic reticulum calcium ATPase 1 [K05853; EC 7.2.2.10]
* ATP2A3 (101009959): sarcoplasmic/endoplasmic reticulum calcium ATPase 3 isoform X1 [K05853; EC 7.2.2.10]
* ATP2A2 (101021063): LOW QUALITY PROTEIN: sarcoplasmic/endoplasmic reticulum calcium ATPase 2 [K05853; EC 7.2.2.10]
* PLCE1 (101018828): 1-phosphatidylinositol 4,5-bisphosphate phosphodiesterase epsilon-1 isoform X1 [K05860; EC 3.1.4.11]
* CAMK4 (101009081): calcium/calmodulin-dependent protein kinase type IV isoform X3 [K05869; EC 2.7.11.17]
* PTCH1 (101018770): protein patched homolog 1 isoform X1 [K06225]
* GLI3 (101024392): transcriptional activator GLI3 isoform X1 [K06230]
* HHIP (101012826): hedgehog-interacting protein isoform X1 [K06231]
* PPP1CA (101014342): serine/threonine-protein phosphatase PP1-alpha catalytic subunit [K06269; EC 3.1.3.16]
* PPP1CB (101016118): serine/threonine-protein phosphatase PP1-beta catalytic subunit isoform X2 [K06269; EC 3.1.3.16]
* PPP1CC (101025668): serine/threonine-protein phosphatase PP1-gamma catalytic subunit [K06269; EC 3.1.3.16]
* PPP1R12A (101021299): protein phosphatase 1 regulatory subunit 12A isoform X3 [K06270]
* LIPE (101023266): hormone-sensitive lipase isoform X1 [K07188; EC 3.1.1.79]
* PPARA (101011461): peroxisome proliferator-activated receptor alpha isoform X2 [K07294]
* RRAS (101012607): ras-related protein R-Ras [K07829]
* RRAS2 (101021694): ras-related protein R-Ras2 isoform X1 [K07830]
* RAP1B (101013495): ras-related protein Rap-1b isoform X1 [K07836]
* RAC2 (101016465): ras-related C3 botulinum toxin substrate 2 isoform X1 [K07860]
* RAC3 (101011983): ras-related C3 botulinum toxin substrate 3 isoform X2 [K07861]
* 101025773: Rap guanine nucleotide exchange factor 3 [K08014]
* RAPGEF3 (116268864): rap guanine nucleotide exchange factor 3 isoform X1 [K08014]
* 116273061: Rap guanine nucleotide exchange factor 3 [K08014]
* ADCY1 (100998237): adenylate cyclase type 1 [K08041; EC 4.6.1.1]
* ADCY2 (101006754): adenylate cyclase type 2 isoform X1 [K08042; EC 4.6.1.1]
* ADCY3 (101006469): adenylate cyclase type 3 isoform X1 [K08043; EC 4.6.1.1]
* ADCY4 (101021139): adenylate cyclase type 4 isoform X1 [K08044; EC 4.6.1.1]
* ADCY5 (101014828): adenylate cyclase type 5 [K08045; EC 4.6.1.1]
* ADCY6 (101008785): adenylate cyclase type 6 isoform X3 [K08046; EC 4.6.1.1]
* ADCY7 (101000833): adenylate cyclase type 7 isoform X1 [K08047; EC 4.6.1.1]
* ADCY8 (101007115): adenylate cyclase type 8 isoform X3 [K08048; EC 4.6.1.1]
* ADCY9 (101004325): adenylate cyclase type 9 isoform X2 [K08049; EC 4.6.1.1]
* HCAR1 (101004492): hydroxycarboxylic acid receptor 1 [K08401]
* 101004138: hydroxycarboxylic acid receptor 2/3 [K08402]
* GPR119 (101006316): glucose-dependent insulinotropic receptor [K08424]
* CGA (101023134): glycoprotein hormones alpha chain [K08522]
* CREB5 (101007514): cyclic AMP-responsive element-binding protein 5 isoform X4 [K09047]
* CREB3L2 (101004296): cyclic AMP-responsive element-binding protein 3-like protein 2 isoform X1 [K09048]
* CREB3L3 (101004434): cyclic AMP-responsive element-binding protein 3-like protein 3 isoform X1 [K09048]
* CREB3L1 (101008452): cyclic AMP-responsive element-binding protein 3-like protein 1 [K09048]
* CREB3L4 (101017891): cyclic AMP-responsive element-binding protein 3-like protein 4 isoform X1 [K09048]
* CREB3 (101020406): cyclic AMP-responsive element-binding protein 3 [K09048]
* SUCNR1 (101016136): succinate receptor 1 [K10042]
* ADCY10 (101002991): adenylate cyclase type 10 isoform X1 [K11265; EC 4.6.1.1]
* 101022784: adenylate cyclase type 10-like isoform X2 [K11265; EC 4.6.1.1]
* TNNI3 (101018203): troponin I, cardiac muscle [K12044]
* NPR1 (101013269): atrial natriuretic peptide receptor 1 [K12323; EC 4.6.1.2]
* NPPA (101020837): natriuretic peptides A isoform X3 [K12334]
* ARAP3 (101001754): arf-GAP with Rho-GAP domain, ANK repeat and PH domain-containing protein 3 isoform X1 [K12490]
* MYL9 (101002500): myosin regulatory light polypeptide 9 isoform X1 [K12755]
* PDE4B (101006354): cAMP-specific 3',5'-cyclic phosphodiesterase 4B isoform X1 [K13293; EC 3.1.4.53]
* 101010706: cAMP-specific 3',5'-cyclic phosphodiesterase 4C isoform X1 [K13293; EC 3.1.4.53]
* PDE4D (101014897): cAMP-specific 3',5'-cyclic phosphodiesterase 4D isoform X1 [K13293; EC 3.1.4.53]
* PDE4A (101024553): cAMP-specific 3',5'-cyclic phosphodiesterase 4A isoform X1 [K13293; EC 3.1.4.53]
* PDE3B (101019574): cGMP-inhibited 3',5'-cyclic phosphodiesterase B isoform X1 [K13296; EC 3.1.4.17]
* FXYD1 (100999069): FXYD domain-containing ion transport regulator 1 [K13360]
* PPP1R1B (101008830): protein phosphatase 1 regulatory subunit 1B [K15494]
* ORAI1 (101023431): calcium release-activated calcium channel protein 1 [K16056]
* EDN1 (100999182): endothelin-1 [K16366]
* EDN2 (101015628): endothelin-2 [K16367]
* GLI1 (101000297): zinc finger protein GLI1 [K16797]
* ROCK2 (101003099): rho-associated protein kinase 2 isoform X5 [K17388; EC 2.7.11.39]
* SOX9 (101003954): transcription factor SOX9 (SOX group E) [K18435]
* PDE10A (101016774): cAMP and cAMP-inhibited cGMP 3',5'-cyclic phosphodiesterase 10A isoform X8 [K18438; EC 3.1.4.17, 3.1.4.35]
* PDE3A (101002044): cGMP-inhibited 3',5'-cyclic phosphodiesterase A isoform X1 [K19021; EC 3.1.4.17]
* POPDC1 (101007773): blood vessel epicardial substance [K21108]
* GPHA2 (100137476): glycoprotein hormone alpha-2 [K25483]
* GPHB5 (101006425): glycoprotein hormone beta-5 [K25484]
* POPDC2 (101023810): popeye domain-containing protein 2 isoform X1 [K26206]
* POPDC3 (101008366): popeye domain-containing protein 3 [K26207]
